Receptor: Pag.A13G000071.1.v3.1
Organism: Populus alba x Populus glandulosa

Ligands in cell-cell communication lists:
Pag.A01G004503.1.v3.1: listed by PlantPhoneDB; from orthologs
Pag.A01G004503.3.v3.1: listed by PlantPhoneDB; from orthologs
Pag.A02G001065.1.v3.1: listed by PlantPhoneDB; from orthologs
Pag.A02G002468.2.v3.1: listed by PlantPhoneDB; from orthologs
Pag.A02G002468.3.v3.1: listed by PlantPhoneDB; from orthologs
Pag.A05G000037.1.v3.1: listed by PlantPhoneDB; from orthologs
Pag.A05G000556.1.v3.1: listed by PlantPhoneDB; from orthologs
Pag.A05G001231.1.v3.1: listed by PlantPhoneDB; from orthologs
Pag.A05G001411.1.v3.1: listed by PlantPhoneDB; from orthologs
Pag.A05G001411.2.v3.1: listed by PlantPhoneDB; from orthologs
Pag.A05G001411.3.v3.1: listed by PlantPhoneDB; from orthologs
Pag.A05G001455.1.v3.1: listed by PlantPhoneDB; from orthologs
Pag.A09G000645.1.v3.1: listed by PlantPhoneDB; from orthologs
Pag.A09G000645.2.v3.1: listed by PlantPhoneDB; from orthologs
Pag.A09G001158.1.v3.1: listed by PlantPhoneDB; from orthologs
Pag.A15G001394.1.v3.1: listed by PlantPhoneDB; from orthologs
Pag.A16G000711.1.v3.1: listed by PlantPhoneDB; from orthologs
Pag.A17G000030.1.v3.1: listed by PlantPhoneDB; from orthologs
Pag.B01G002485.4.v3.1: listed by PlantPhoneDB; from orthologs
Pag.B01G002485.5.v3.1: listed by PlantPhoneDB; from orthologs
Pag.B01G004278.1.v3.1: listed by PlantPhoneDB; from orthologs
Pag.B01G004717.3.v3.1: listed by PlantPhoneDB; from orthologs
Pag.B01G004717.4.v3.1: listed by PlantPhoneDB; from orthologs
Pag.B04G000805.1.v3.1: listed by PlantPhoneDB; from orthologs
Pag.B05G000556.1.v3.1: listed by PlantPhoneDB; from orthologs
Pag.B05G001253.1.v3.1: listed by PlantPhoneDB; from orthologs
Pag.B05G001461.1.v3.1: listed by PlantPhoneDB; from orthologs
Pag.B07G000096.1.v3.1: listed by PlantPhoneDB; from orthologs
Pag.B09G000636.1.v3.1: listed by PlantPhoneDB; from orthologs
Pag.B09G000636.2.v3.1: listed by PlantPhoneDB; from orthologs
Pag.B09G001217.1.v3.1: listed by PlantPhoneDB; from orthologs
Pag.B12G001249.1.v3.1: listed by PlantPhoneDB; from orthologs
Pag.B13G000457.1.v3.1: listed by PlantPhoneDB; from orthologs
Pag.B16G000061.1.v3.1: listed by PlantPhoneDB; from orthologs
Pag.B16G000735.1.v3.1: listed by PlantPhoneDB; from orthologs